RNA polymerase - Amborella trichopoda
KEGG pathway atr03020
Organism: Amborella trichopoda (Eukaryotes > Plants > Basal angiosperms > Amborella family)
Genes are placed on KEGG's reference pathway by orthology. The organism may not use every step.
Class: Genetic Information Processing > Transcription

Genes:
- rpoB (2546588): RNA polymerase beta subunit [K03043; EC 2.7.7.6]
- rpoC2 (2546586): RNA polymerase beta'' subunit [K03046; EC 2.7.7.6]
- rpoC1 (2546589): RNA polymerase beta' subunit [K03046; EC 2.7.7.6]
- rpoA (2546606): RNA polymerase alpha subunit [K03040; EC 2.7.7.6]
- NRPB2 (18448921): DNA-directed RNA polymerase II subunit RPB2 isoform X1 [K03010; EC 2.7.7.6]
- NRPB1 (18424189): DNA-directed RNA polymerase II subunit 1 isoform X1 [K03006; EC 2.7.7.6]
- 18442901: DNA-directed RNA polymerases II, IV and V subunit 3 [K03011]
- NRPB11 (18447448): DNA-directed RNA polymerases II, IV and V subunit 11 [K03008]
- NRPB4 (18437716): DNA-directed RNA polymerase II subunit 4 [K03012]
- 18447541: DNA-directed RNA polymerase II subunit 4 isoform X1 [K03012]
- NRPB7 (18421598): LOW QUALITY PROTEIN: DNA-directed RNA polymerase II subunit RPB7 [K03015]
- 18429404: DNA-directed RNA polymerases II, IV and V subunit 9A isoform X2 [K03017]
- NRPC2 (18440134): DNA-directed RNA polymerase III subunit 2 isoform X1 [K03021; EC 2.7.7.6]
- NRPC1 (18423586): DNA-directed RNA polymerase III subunit 1 isoform X1 [K03018; EC 2.7.7.6]
- RPC14 (18448400): DNA-directed RNA polymerases I and III subunit RPAC2 isoform X2 [K03020]
- RPAC43 (18447589): DNA-directed RNA polymerases I and III subunit rpac1 isoform X1 [K03027]
- 18448938: DNA-directed RNA polymerase III subunit RPC3 isoform X1 [K03023]
- 18425789: uncharacterized protein LOC18425789 isoform X1 [K03026]
- 18437671: DNA-directed RNA polymerase III subunit RPC4 [K03026]
- 18427945: uncharacterized protein LOC18427945 isoform X1 [K14721]
- 18435698: DNA-directed RNA polymerase III subunit RPC6 [K03025]
- 18430780: DNA-directed RNA polymerase III subunit RPC7-like [K03024]
- 18429514: DNA-directed RNA polymerase III subunit RPC8 isoform X2 [K03022]
- 18443986: DNA-directed RNA polymerase III subunit RPC9 [K25304]
- 18447622: DNA-directed RNA polymerase III subunit RPC10 [K03019]
- NRPA1 (18439963): DNA-directed RNA polymerase I subunit 1 isoform X1 [K02999; EC 2.7.7.6]
- 18440290: uncharacterized protein LOC18440290 [K03005]
- 18425754: DNA-directed RNA polymerases IV and V subunit 5B [K03013]
- 18439611: DNA-directed RNA polymerases II and IV subunit 5A [K03013]
- NRPB5 (18448782): DNA-directed RNA polymerases II and IV subunit 5A isoform X2 [K03013]
- 18447737: DNA-directed RNA polymerases II, IV and V subunit 6A isoform X1 [K03014]
- 18448978: DNA-directed RNA polymerases II, IV and V subunit 8B isoform X1 [K03016]
- NRPB12 (110007581): DNA-directed RNA polymerases II, IV and V subunit 12 [K03009]
- 18424114: DNA-directed RNA polymerases I, II, and III subunit RPABC5 [K03007]
- NRPD1A (18447780): LOW QUALITY PROTEIN: DNA-directed RNA polymerase IV subunit 1 [K16250; EC 2.7.7.6]
- NRPE7 (18429502): DNA-directed RNA polymerase V subunit 7 isoform X1 [K16253]
